A KEGG organism pathway
Organism: Rufibacter radiotolerans (Prokaryotes > Bacteria > Bacteroidota > Rufibacter)
Derived from the reference map by orthology, which does not show that the pathway is active here.

[Reactions]
3-Oxo-OPC8-CoA => OPC6-CoA. OPC6-CoA + Acetyl-CoA <=> CoA + 3-Oxo-OPC8-CoA (R07891, EC 2.3.1.16). Catalysed by acetyl-CoA acyltransferase: TH63_19330.
3-Oxo-OPC6-CoA => OPC4-CoA. OPC4-CoA + Acetyl-CoA <=> CoA + 3-Oxo-OPC6-CoA (R07895, EC 2.3.1.16). Catalysed by acetyl-CoA acyltransferase: TH63_19330.
3-Oxo-OPC4-CoA => (+)-7-Isojasmonic acid CoA. (+)-7-Isojasmonic acid CoA + Acetyl-CoA <=> CoA + 3-Oxo-OPC4-CoA (R07899, EC 2.3.1.16). Catalysed by acetyl-CoA acyltransferase: TH63_19330.

[Compounds on the reference map, across all species]
Phosphatidylcholine; (9S,13S,15Z)-12-Oxophyto-10,15-dienoate; (9Z,15Z)-(13S)-12,13-Epoxyoctadeca-9,11,15-trienoic acid; (9S,13S,15Z)-12-Oxo-10,11-dihydrophyto-15-enoate; 13(S)-HPOT; (9Z,12Z,15Z)-Octadecatrienoic acid; (-)-Jasmonic acid; 3-Hexenol; Methyl jasmonate; Stearidonic acid; Traumatic acid; Traumatin; 3-Hexenal; 12-Oxo-9(Z)-dodecenoic acid; 13(S)-HOT; (+)-7-Isojasmonic acid; (+)-7-Isomethyljasmonate; Etherolenic acid; Colnelenic acid; 9(S)-HPOT; 9-Oxononanoic acid; 3,6-Nonadienal; 9,10-EOT; 10-OPDA; 9(S)-HOT; OPC8-CoA; trans-2-Enoyl-OPC8-CoA; 3-Oxo-OPC8-CoA; OPC6-CoA; trans-2-Enoyl-OPC6-CoA; 3-Oxo-OPC6-CoA; OPC4-CoA; trans-2-Enoyl-OPC4-CoA; 3-Oxo-OPC4-CoA; (+)-7-Isojasmonic acid CoA; 2(R)-HPOT; 2(R)-HOT; Heptadecatrienal; Norlinolenic acid; Volicitin; 17-Hydroxylinolenic acid; (3Z)-Hex-3-en-1-yl acetate; 9-Hydroxy-12-oxo-10(E),15(Z)-octadecadienoic acid; 9-Hydroxy-12-oxo-15(Z)-octadecenoic acid

This pathway is alpha-Linolenic acid metabolism - Rufibacter radiotolerans.
KEGG pathway ruf00592
Class: Metabolism > Lipid metabolism
